Organism: Populus trichocarpa
Source: MapMan bin assignment (PLAZA 5.0)

Genes assigned to this bin (2):
- LOC7484772 (coatomer subunit alpha-1)
- LOC7462537 (coatomer subunit alpha-1)

MapMan bin: Vesicle trafficking > Golgi-ER retrograde trafficking > Coat protein I (COPI) coatomer machinery > coat protein complex > subunit alpha
Identifier: 22.2.1.1.1
Parent bin: Vesicle trafficking > Golgi-ER retrograde trafficking > Coat protein I (COPI) coatomer machinery > coat protein complex
